A KEGG organism pathway
Organism: Enterobacteriaceae endosymbiont of Plateumaris pusilla (Prokaryotes > Bacteria > Enterobacteria > unclassified Enterobacteriaceae)
Derived from the reference map by orthology, which does not show that the pathway is active here.

## Genes
  GJT83_00885: ribonuclease III [K03685; EC 3.1.26.3]
  GJT83_00940: oligoribonuclease [K13288; EC 3.1.-.-]

Name of this pathway: Ribosome biogenesis in eukaryotes - Enterobacteriaceae endosymbiont of Plateumaris pusilla
KEGG pathway eep03008
Class: Genetic Information Processing > Translation
